A KEGG organism pathway
Organism: Gimesia algae (Prokaryotes > Bacteria > Planctomycetota > Gimesia)
Derived from the reference map by orthology, which does not show that the pathway is active here.
Only part of this genome's gene assignments is listed here.

Reaction sequence 1 (genes listed for only part of it):
(1) UDP-N-acetyl-alpha-D-glucosamine => UDP-3-O-(3-hydroxytetradecanoyl)-N-acetylglucosamine. (3R)-3-Hydroxytetradecanoyl-[acyl-carrier protein] + UDP-N-acetyl-alpha-D-glucosamine <=> Acyl-carrier protein + UDP-3-O-(3-hydroxytetradecanoyl)-N-acetylglucosamine (R04567, EC 2.3.1.129). Catalysed by UDP-N-acetylglucosamine acyltransferase: lpxA (Pan161_28540).
(2) UDP-3-O-(3-hydroxytetradecanoyl)-N-acetylglucosamine => UDP-3-O-(3-hydroxytetradecanoyl)-D-glucosamine. UDP-3-O-(3-hydroxytetradecanoyl)-N-acetylglucosamine + H2O <=> UDP-3-O-(3-hydroxytetradecanoyl)-D-glucosamine + Acetate (R04587, EC 3.5.1.108). Catalysed by UDP-3-O-[3-hydroxymyristoyl] N-acetylglucosamine deacetylase: lpxC (Pan161_28550).
(3) UDP-3-O-(3-hydroxytetradecanoyl)-D-glucosamine => UDP-2,3-bis(3-hydroxytetradecanoyl)glucosamine. UDP-3-O-(3-hydroxytetradecanoyl)-D-glucosamine + (3R)-3-Hydroxytetradecanoyl-[acyl-carrier protein] <=> UDP-2,3-bis(3-hydroxytetradecanoyl)glucosamine + Acyl-carrier protein (R04550, EC 2.3.1.191). Catalysed by UDP-3-O-[3-hydroxymyristoyl] glucosamine N-acyltransferase: lpxD (Pan161_23480).
(4) UDP-2,3-bis(3-hydroxytetradecanoyl)glucosamine => Lipid X. Reaction R04549.
(5) UDP-2,3-bis(3-hydroxytetradecanoyl)glucosamine + Lipid X => Lipid A disaccharide. UDP-2,3-bis(3-hydroxytetradecanoyl)glucosamine + Lipid X <=> UDP + Lipid A disaccharide (R04606, EC 2.4.1.182). Catalysed by lipid-A-disaccharide synthase: Pan161_30280.
(6) Lipid A disaccharide => 2,3,2'3'-Tetrakis(3-hydroxytetradecanoyl)-D-glucosaminyl-1,6-beta-D-glucosamine 1,4'-bisphosphate. ATP + Lipid A disaccharide <=> ADP + 2,3,2'3'-Tetrakis(3-hydroxytetradecanoyl)-D-glucosaminyl-1,6-beta-D-glucosamine 1,4'-bisphosphate (R04657, EC 2.7.1.130). Catalysed by tetraacyldisaccharide 4'-kinase: lpxK (Pan161_29920).
(7) 2,3,2'3'-Tetrakis(3-hydroxytetradecanoyl)-D-glucosaminyl-1,6-beta-D-glucosamine 1,4'-bisphosphate => 3-Deoxy-D-manno-octulosonyl-lipid IV(A). 2,3,2'3'-Tetrakis(3-hydroxytetradecanoyl)-D-glucosaminyl-1,6-beta-D-glucosamine 1,4'-bisphosphate + CMP-3-deoxy-D-manno-octulosonate <=> 3-Deoxy-D-manno-octulosonyl-lipid IV(A) + CMP (R04658, EC 2.4.99.12). Catalysed by 3-deoxy-D-manno-octulosonic-acid transferase: waaA (Pan161_14070).
(8) 3-Deoxy-D-manno-octulosonyl-lipid IV(A) => KDO2-lipid IVA. 3-Deoxy-D-manno-octulosonyl-lipid IV(A) + CMP-3-deoxy-D-manno-octulosonate <=> KDO2-lipid IVA + CMP (R05074, EC 2.4.99.13). Catalysed by 3-deoxy-D-manno-octulosonic-acid transferase: waaA.
(9) KDO2-lipid IVA => Lauroyl-KDO2-lipid IV(A). Dodecanoyl-[acyl-carrier protein] + KDO2-lipid IVA <=> Lauroyl-KDO2-lipid IV(A) + Acyl-carrier protein (R05146, EC 2.3.1.241). Catalysed by Kdo2-lipid IVA lauroyltransferase/acyltransferase: htrB (Pan161_25000).
(10) Lauroyl-KDO2-lipid IV(A) => KDO2-lipid A. Reaction R05075.

Further reactions:
  Octadecanoyl-[acyl-carrier protein] + H. pylori KDO2-lipid IVA <=> Stearoyl-KDO2-lipid IVA + Acyl-carrier protein (R12193, EC 2.3.1.-). Catalysed by Kdo2-lipid IVA lauroyltransferase/acyltransferase: htrB.
  3-Deoxy-D-manno-octulosonyl-lipid IV(A) + CMP-3-deoxy-D-manno-octulosonate <=> Di[3-deoxy-D-manno-octulosonyl]-lipid IV(A) + CMP (R06285, EC 2.4.99.13). Catalysed by 3-deoxy-D-manno-octulosonic-acid transferase: waaA.

Other genes on the map:
  rfaF (Pan161_28220): lipopolysaccharide heptosyltransferase II [K02843; EC 2.4.99.24]

This pathway is Lipopolysaccharide biosynthesis - Gimesia algae.
KEGG pathway gax00540
Class: Metabolism > Glycan biosynthesis and metabolism

Lipopolysaccharide (LPS) is the major component of the outer membrane of Gram-negative bacteria consisting of three domains: a hydrophobic anchor called lipid A, a non-repeating core oligosaccharide (OS) and a repetitive glycan polymer called O-antigen or O-polysaccharide (O-PS). The enzymes for the biosynthesis of lipid A are well conserved among Gram-negative bacterial species. The core OS connecting lipid A with O-antigen is divided into inner and outer parts. Five core types, K-12 and R1-R4, are identified in Escherichia coli, with the common inner part composed of Kdo (ketodeoxyoctulosonic acid) and Hep (heptose) residues and the outer part made of various sugar residues. O-antigen is the most variable part used for serotyping of pathogenic Escherichia coli, where about 170 types are known. All three domains are involved in toxicity, pathogenicity, antimicrobial resistance and other activities.
